Organism: Sphaerisporangium album. Proteins placed by automatic annotation (unreviewed entries).

Sub-pathway: L-glutamate 5-semialdehyde from L-glutamate
Step 1 of 2: glutamate 5-kinase (EC 2.7.2.11). Genes: proB (DQ384_31955, A0A367F3M4)
  L-glutamate + ATP = L-glutamyl 5-phosphate + ADP [RHEA:14877]
Step 2 of 2: glutamate-5-semialdehyde dehydrogenase (EC 1.2.1.41). Genes: proA (DQ384_31960, A0A367F5G1)
  L-glutamate 5-semialdehyde + phosphate + NADP(+) = L-glutamyl 5-phosphate + NADPH + H(+) [RHEA:19541]

Sub-pathway: L-proline from L-glutamate 5-semialdehyde
Step 1 of 1: pyrroline-5-carboxylate reductase (EC 1.5.1.2). Genes: proC (DQ384_16620, A0A367FKC4)
  L-proline + NADP(+) = (S)-1-pyrroline-5-carboxylate + NADPH + 2 H(+) [RHEA:14109]
  L-proline + NAD(+) = (S)-1-pyrroline-5-carboxylate + NADH + 2 H(+) [RHEA:14105]

Not placed at a step:
Other members. Genes: rocD (DQ384_04185, A0A367FQM8)

Pathway: L-proline biosynthesis (amino-acid biosynthesis) in Sphaerisporangium album.
